Gut microbiome atlas model msp_0149: Sphingolipid metabolism
Organism: unclassified Bacteroides (metagenomic species pangenome msp_0149)
7 reactions.
The model file names no subsystems; reactions are grouped by the subsystem or pathway that their identifiers have in BiGG, VMH, KEGG or MetaCyc, so a group may be only a fragment of its pathway.

reaction | equation | compartment | EC | gene rule | PMID
Sphingomyelin cholinephosphohydrolase | H2O + Sphingomyelin → Ceramide + Phosphocholine | cytosol | 3.1.4.12 | - | -
beta-D-Galactosyl-1,4-beta-D-glucosylceramide galactohydrolase | H2O + LacCer → beta D-Galactose + Glucocerebroside | cytosol | 3.2.1.23 | - | -
D-Glucosyl-N-acylsphingosine glucohydrolase | H2O + Glucocerebroside → D-Glucose + Ceramide | cytosol | 3.2.1.45 | - | -
Acylneuraminyl hydrolase | H2O + GM4 → Neu5Ac + Cerebroside | cytosol | 3.2.1.18 | - | -
Sulfatide sulfohydrolase | H2O + Sulfatide → Sulfate + H+ + Cerebroside | cytosol | 3.1.6.1, 3.1.6.8 | - | -
beta-D-Galactosyl-1,4-beta-D-glucosylceramide galactohydrolase | H2O + LacCer → Galactose + Glucocerebroside | cytosol | 3.2.1.23 | - | -
Digalactosylceramide galactohydrolase | H2O + Digalactosylceramide → Galactose + Cerebroside | cytosol | 3.2.1.22 | - | -